Hydrogen sulfide biosynthesis in Streptomyces phyllanthi

Class: Sulfur metabolism. Proteins placed by automatic annotation (unreviewed entries).

Sub-pathway: sulfite from sulfate
Step 2 of 3: adenylyl-sulfate kinase (EC 2.7.1.25). Genes: cysC (FNH04_04415, A0A5N8VZ32), cysC (FNH04_21340, A0A5N8W624)
  adenosine 5'-phosphosulfate + ATP = 3'-phosphoadenylyl sulfate + ADP + H(+) [RHEA:24152]
